Septin11
Organism: Rattus norvegicus (translated from human by orthology)
Evidence: text mining, prediction, high-throughput screens or automatic expansion of pathway diagrams; not curated as such by hand
Identifier: B3GNI6
Protein name: Septin-11

Text-mined or predicted regulation:
Transcription factors without a cited paper, each regulates transcription of Septin11: A0A8I5ZMQ8, E2f4, Esr1, Fos, Foxa1, Gata2, Gata3, Hnf4a, Prdm14, Runx1, Spi1, Tfap2c, Tp53 [PAZAR, DoRothEA confidence D]; A0A8I5ZY95, A6KC47, A6KIC0, Elf3, Foxk2, Foxp1, Hmbox1, Irf1, Klf5, Kmt2a, Mbd1, Nfkb2, Rela, Runx2, Sox9, Stat5b, Tgif2, Twist1 [ReMap, DoRothEA confidence D]; Egr1 [PAZAR, ReMap, DoRothEA confidence B]; Ets1 [ARACNe-GTEx, PAZAR, ReMap, DoRothEA confidence B]; Maff [ENCODE-proximal]